# Multi-process regulation > pyrophosphate homeostasis > plastidial pyrophosphatase

Organism: Prasinoderma coloniale
Source: MapMan bin assignment (PLAZA 5.0)

Genes assigned to this bin (1):
- PRCOL_00000780

Identifier: 27.6.2
Parent bin: Multi-process regulation > pyrophosphate homeostasis
